EMBL GEMs Sphingobium baderi DE 13: Galactose metabolism
Organism: Sphingobium baderi DE 13
3 reactions.
The model file names no subsystems; reactions are grouped by the subsystem or pathway that their identifiers have in BiGG, VMH, KEGG or MetaCyc, so a group may be only a fragment of its pathway.

1. Galactose 1 phosphate uridylyltransferase (GALT), EC 2.7.7.64
   Alpha-D-Galactose 1-phosphate + H+ + UTP ⇌ Diphosphate + UDPgalactose  (cytosol)

2. Beta-glucuronidase (tryptophanyl) (GLCAASE3)
   H2O + Tryptophanyl-beta-D-glucuronide → D-Glucuronate + H+ + L-Tryptophan  (cytosol)

3. Glucuronosyltransferase (tryptophanyl) (GLCURT)
   L-Tryptophan + UDP-D-glucuronate ⇌ UDP + Tryptophanyl-beta-D-glucuronide  (cytosol)